Organism: Serratia odorifera DSM 4582. Proteins placed by automatic annotation (unreviewed entries).

Member: pyrroloquinoline-quinone synthase (EC 1.3.3.11). Genes: pqqC (HMPREF0758_3730, D4E6D0)
  6-(2-amino-2-carboxyethyl)-7,8-dioxo-1,2,3,4,7,8-hexahydroquinoline-2,4-dicarboxylate + 3 O2 = pyrroloquinoline quinone + 2 H2O2 + 2 H2O + H(+) [RHEA:10692]
Member: PqqA peptide cyclase (EC 1.21.98.4). Genes: pqqE (HMPREF0758_3728, D4E6C8)
  [PQQ precursor protein] + S-adenosyl-L-methionine = E-Y cross-linked-[PQQ precursor protein] + 5'-deoxyadenosine + L-methionine + H(+) [RHEA:56836]
Other members. Genes: pqqD (HMPREF0758_3729, D4E6C9), pqqB (HMPREF0758_3731, D4E6D1)

Pathway: pyrroloquinoline quinone biosynthesis (cofactor biosynthesis) in Serratia odorifera DSM 4582.
